Pathway: RNA polymerase - Yoonia rhodophyticola
KEGG pathway yrh03020
Organism: Yoonia rhodophyticola (Prokaryotes > Bacteria > Alphaproteobacteria > Yoonia)
Projected from a reference pathway through KEGG orthologs, so not all of it need apply to this organism.
Only part of this genome's gene assignments is listed here.
Class: Genetic Information Processing > Transcription

Genes:
* rpoB (AABB31_01965): DNA-directed RNA polymerase subunit beta [K03043; EC 2.7.7.6]
* rpoC (AABB31_01960): DNA-directed RNA polymerase subunit beta' [K03046; EC 2.7.7.6]
* rpoZ (AABB31_06865): DNA-directed RNA polymerase subunit omega [K03060; EC 2.7.7.6]
